Aminoacyl-tRNA biosynthesis - Oceanobacillus kimchii
KEGG pathway okm00970
Organism: Oceanobacillus kimchii (Prokaryotes > Bacteria > Bacilli > Oceanobacillus)
Derived from the reference map by orthology, which does not show that the pathway is active here.
Only part of this genome's gene assignments is listed here.
Class: Genetic Information Processing > Translation

Reactions
L-Tyrosine => L-Tyrosyl-tRNA(Tyr). ATP + L-Tyrosine + tRNA(Tyr) <=> AMP + Diphosphate + L-Tyrosyl-tRNA(Tyr) (R02918, EC 6.1.1.1). Catalysed by tyrosyl-tRNA synthetase: tyrS (ACN6MR_11175).
L-Arginine => L-Arginyl-tRNA(Arg). ATP + L-Arginine + tRNA(Arg) <=> AMP + Diphosphate + L-Arginyl-tRNA(Arg) (R03646, EC 6.1.1.19). Catalysed by arginyl-tRNA synthetase: argS (ACN6MR_03470), argS (ACN6MR_15560).
L-Asparagine => L-Asparaginyl-tRNA(Asn). ATP + L-Asparagine + tRNA(Asn) <=> AMP + Diphosphate + L-Asparaginyl-tRNA(Asn) (R03648, EC 6.1.1.22). Catalysed by asparaginyl-tRNA synthetase: asnS (ACN6MR_08785).
L-Asparaginyl-tRNA(Asn) => L-Aspartyl-tRNA(Asn). L-Asparaginyl-tRNA(Asn) + L-Glutamate + Orthophosphate + ADP <=> L-Aspartyl-tRNA(Asn) + L-Glutamine + ATP + H2O (R04212, EC 6.3.5.6). Catalysed by aspartyl-tRNA(Asn)/glutamyl-tRNA(Gln) amidotransferase subunit B: gatB (ACN6MR_03305); aspartyl-tRNA(Asn)/glutamyl-tRNA(Gln) amidotransferase subunit C: gatC (ACN6MR_03295).
L-Cysteine => L-Cysteinyl-tRNA(Cys). ATP + L-Cysteine + tRNA(Cys) <=> AMP + Diphosphate + L-Cysteinyl-tRNA(Cys) (R03650, EC 6.1.1.16). Catalysed by cysteinyl-tRNA synthetase: cysS (ACN6MR_18840).
L-Glutamate => L-Glutamyl-tRNA(Gln). ATP + L-Glutamate + tRNA(Gln) <=> AMP + Diphosphate + L-Glutamyl-tRNA(Gln) (R03651, EC 6.1.1.24). Catalysed by nondiscriminating glutamyl-tRNA synthetase: gltX (ACN6MR_18830).
Glutaminyl-tRNA => L-Glutamyl-tRNA(Gln). Glutaminyl-tRNA + L-Glutamate + Orthophosphate + ADP <=> L-Glutamyl-tRNA(Gln) + L-Glutamine + ATP + H2O (R03905, EC 6.3.5.7). Catalysed by aspartyl-tRNA(Asn)/glutamyl-tRNA(Gln) amidotransferase subunit B: gatB; aspartyl-tRNA(Asn)/glutamyl-tRNA(Gln) amidotransferase subunit C: gatC.
Glycine => Glycyl-tRNA(Gly). ATP + Glycine + tRNA(Gly) <=> AMP + Diphosphate + Glycyl-tRNA(Gly) (R03654, EC 6.1.1.14). Catalysed by glycyl-tRNA synthetase alpha chain: glyQ (ACN6MR_09765); glycyl-tRNA synthetase beta chain: glyS (ACN6MR_09760).
L-Histidine => L-Histidyl-tRNA(His). ATP + L-Histidine + tRNA(His) <=> AMP + Diphosphate + L-Histidyl-tRNA(His) (R03655, EC 6.1.1.21). Catalysed by histidyl-tRNA synthetase: hisS (ACN6MR_10130).
L-Isoleucine => L-Isoleucyl-tRNA(Ile). ATP + L-Isoleucine + tRNA(Ile) <=> AMP + Diphosphate + L-Isoleucyl-tRNA(Ile) (R03656, EC 6.1.1.5). Catalysed by isoleucyl-tRNA synthetase: ileS (ACN6MR_00930), ileS (ACN6MR_07345).
L-Leucine => L-Leucyl-tRNA. ATP + L-Leucine + tRNA(Leu) <=> AMP + Diphosphate + L-Leucyl-tRNA (R03657, EC 6.1.1.4). Catalysed by leucyl-tRNA synthetase: leuS (ACN6MR_11645).
L-Lysine => L-Lysyl-tRNA. ATP + L-Lysine + tRNA(Lys) <=> AMP + Diphosphate + L-Lysyl-tRNA (R03658, EC 6.1.1.6). Catalysed by lysyl-tRNA synthetase, class II: lysS (ACN6MR_18715).
L-Methionyl-tRNA + 10-Formyltetrahydrofolate <=> Tetrahydrofolate + N-Formylmethionyl-tRNA (R03940, EC 2.1.2.9). Catalysed by methionyl-tRNA formyltransferase: fmt (ACN6MR_07455).
L-Phenylalanine => L-Phenylalanyl-tRNA(Phe). ATP + L-Phenylalanine + tRNA(Phe) <=> AMP + Diphosphate + L-Phenylalanyl-tRNA(Phe) (R03660, EC 6.1.1.20). Catalysed by phenylalanyl-tRNA synthetase alpha chain: pheS (ACN6MR_10725); phenylalanyl-tRNA synthetase beta chain: pheT (ACN6MR_10720).
L-Proline => L-Prolyl-tRNA(Pro). ATP + L-Proline + tRNA(Pro) <=> AMP + Diphosphate + L-Prolyl-tRNA(Pro) (R03661, EC 6.1.1.15). Catalysed by prolyl-tRNA synthetase: proS (ACN6MR_01970).
L-Serine => L-Seryl-tRNA(Ser). ATP + L-Serine + tRNA(Ser) <=> AMP + Diphosphate + L-Seryl-tRNA(Ser) (R03662, EC 6.1.1.11). Catalysed by seryl-tRNA synthetase: serS (ACN6MR_18330).
L-Threonine => L-Threonyl-tRNA(Thr). ATP + L-Threonine + tRNA(Thr) <=> AMP + Diphosphate + L-Threonyl-tRNA(Thr) (R03663, EC 6.1.1.3). Catalysed by threonyl-tRNA synthetase: thrS (ACN6MR_03580), thrS (ACN6MR_10840).
L-Tryptophan => L-Tryptophanyl-tRNA(Trp). ATP + L-Tryptophan + tRNA(Trp) <=> AMP + Diphosphate + L-Tryptophanyl-tRNA(Trp) (R03664, EC 6.1.1.2). Catalysed by tryptophanyl-tRNA synthetase: trpS (ACN6MR_05785).
L-Valine => L-Valyl-tRNA(Val). ATP + L-Valine + tRNA(Val) <=> AMP + Diphosphate + L-Valyl-tRNA(Val) (R03665, EC 6.1.1.9). Catalysed by valyl-tRNA synthetase: ACN6MR_10355.
L-Aspartate => L-Aspartyl-tRNA(Asp). tRNA(Asp) + L-Aspartate + ATP <=> L-Aspartyl-tRNA(Asp) + Diphosphate + AMP (R05577, EC 6.1.1.12). Catalysed by aspartyl-tRNA synthetase: aspS (ACN6MR_10125).
L-Glutamate => L-Glutamyl-tRNA(Glu). tRNA(Glu) + L-Glutamate + ATP <=> L-Glutamyl-tRNA(Glu) + Diphosphate + AMP (R05578, EC 6.1.1.24). Catalysed by nondiscriminating glutamyl-tRNA synthetase: gltX.
L-Serine => L-Seryl-tRNA(Sec). ATP + L-Serine + tRNA(Sec) <=> AMP + Diphosphate + L-Seryl-tRNA(Sec) (R08218, EC 6.1.1.11). Catalysed by seryl-tRNA synthetase: serS.
